Pathway: Virion - Human immunodeficiency virus - Dipodomys spectabilis (banner-tailed kangaroo rat)
KEGG pathway dsp03260
Organism: Dipodomys spectabilis (banner-tailed kangaroo rat) (Eukaryotes > Animals > Mammals > Rodents)
Derived from the reference map by orthology, which does not show that the pathway is active here.
Class: Genetic Information Processing > Information processing in viruses

[Genes]
- 122095631: C-C chemokine receptor type 5-like [K04180]
- Cxcr4 (122110827): C-X-C chemokine receptor type 4 [K04189]
- Cd4 (122101946): T-cell surface glycoprotein CD4 [K06454]
- 122119791: CD209 antigen-like protein C isoform X1 [K06563]
- 122119793: CD209 antigen-like protein 2 isoform X1 [K06563]
- 122119794: CD209 antigen-like protein E [K06563]
- 122119795: CD209 antigen-like protein E [K06563]
- 122119797: CD209 antigen-like protein C [K06563]
- 122119920: CD209 antigen-like protein C [K06563]
- 122119921: CD209 antigen-like protein 2 [K06563]
